FMN biosynthesis in Sphingopyxis indica

Class: Cofactor biosynthesis. Proteins placed by automatic annotation (unreviewed entries).

Sub-pathway: FMN from riboflavin (ATP route)
Step 1 of 1: riboflavin kinase (EC 2.7.1.26); FAD synthase (EC 2.7.7.2). Genes: SAMN06295955_1114 (A0A239JP87)
  riboflavin + ATP = FMN + ADP + H(+) [RHEA:14357]
  FMN + ATP + H(+) = FAD + diphosphate [RHEA:17237]
